Organism: Amycolatopsis vancoresmycina DSM 44592. Proteins placed by automatic annotation (unreviewed entries).

Sub-pathway: betaine aldehyde from choline (cytochrome c reductase route)
Step 1 of 1: choline dehydrogenase (EC 1.1.99.1). Genes: H480_38015 (R1HI37)
  choline + A = betaine aldehyde + AH2 [RHEA:17433]

Pathway: betaine biosynthesis via choline pathway (amine and polyamine biosynthesis) in Amycolatopsis vancoresmycina DSM 44592.
